A KEGG organism pathway
Organism: Serratia sarumanii (Prokaryotes > Bacteria > Enterobacteria > Serratia)
The steps and any description are KEGG's general ones. This genome's genes are matched to them by orthology.
Only part of this genome's gene assignments is listed here.

Reaction sequence 1
(1) 5-Phospho-alpha-D-ribose 1-diphosphate <=> 1-(5-Phospho-D-ribosyl)-ATP. 1-(5-Phospho-D-ribosyl)-ATP + Diphosphate <=> ATP + 5-Phospho-alpha-D-ribose 1-diphosphate (R01071, EC 2.4.2.17). Catalysed by ATP phosphoribosyltransferase: hisG (SSARUM_001553).
(2) 1-(5-Phospho-D-ribosyl)-ATP => Phosphoribosyl-AMP. 1-(5-Phospho-D-ribosyl)-ATP + H2O <=> Phosphoribosyl-AMP + Diphosphate (R04035, EC 3.6.1.31). Catalysed by phosphoribosyl-AMP cyclohydrolase / phosphoribosyl-ATP pyrophosphohydrolase: hisIE (SSARUM_001546).
(3) Phosphoribosyl-AMP => 5-(5-Phospho-D-ribosylaminoformimino)-1-(5-phosphoribosyl)-imidazole-4-carboxamide. Phosphoribosyl-AMP + H2O <=> 5-(5-Phospho-D-ribosylaminoformimino)-1-(5-phosphoribosyl)-imidazole-4-carboxamide (R04037, EC 3.5.4.19). Catalysed by phosphoribosyl-AMP cyclohydrolase / phosphoribosyl-ATP pyrophosphohydrolase: hisIE.
(4) 5-(5-Phospho-D-ribosylaminoformimino)-1-(5-phosphoribosyl)-imidazole-4-carboxamide <=> N-(5'-Phospho-D-1'-ribulosylformimino)-5-amino-1-(5''-phospho-D-ribosyl)-4-imidazolecarboxamide (R04640, EC 5.3.1.16). Catalysed by phosphoribosylformimino-5-aminoimidazole carboxamide ribotide isomerase: hisA (SSARUM_001548).
(5) N-(5'-Phospho-D-1'-ribulosylformimino)-5-amino-1-(5''-phospho-D-ribosyl)-4-imidazolecarboxamide => D-erythro-1-(Imidazol-4-yl)glycerol 3-phosphate. N-(5'-Phospho-D-1'-ribulosylformimino)-5-amino-1-(5''-phospho-D-ribosyl)-4-imidazolecarboxamide + L-Glutamine <=> D-erythro-1-(Imidazol-4-yl)glycerol 3-phosphate + 1-(5'-Phosphoribosyl)-5-amino-4-imidazolecarboxamide + L-Glutamate (R04558, EC 4.3.2.10). Catalysed by imidazole glycerol-phosphate synthase subunit HisF: hisF (SSARUM_001547); imidazole glycerol-phosphate synthase subunit HisH: hisH (SSARUM_001549).
(6) D-erythro-1-(Imidazol-4-yl)glycerol 3-phosphate => 3-(Imidazol-4-yl)-2-oxopropyl phosphate. D-erythro-1-(Imidazol-4-yl)glycerol 3-phosphate <=> 3-(Imidazol-4-yl)-2-oxopropyl phosphate + H2O (R03457, EC 4.2.1.19). Catalysed by imidazoleglycerol-phosphate dehydratase / histidinol-phosphatase: hisB (SSARUM_001550).
(7) 3-(Imidazol-4-yl)-2-oxopropyl phosphate <=> L-Histidinol phosphate. L-Histidinol phosphate + 2-Oxoglutarate <=> 3-(Imidazol-4-yl)-2-oxopropyl phosphate + L-Glutamate (R03243, EC 2.6.1.9). Catalysed by histidinol-phosphate aminotransferase: hisC (SSARUM_001551).
(8) L-Histidinol phosphate => L-Histidinol. L-Histidinol phosphate + H2O <=> L-Histidinol + Orthophosphate (R03013, EC 3.1.3.15). Catalysed by imidazoleglycerol-phosphate dehydratase / histidinol-phosphatase: hisB; histidinol-phosphatase: SSARUM_001564.
(9) L-Histidinol => L-Histidinal. L-Histidinol + NAD+ <=> L-Histidinal + NADH + H+ (R03012, EC 1.1.1.23). Catalysed by histidinol dehydrogenase: hisD (SSARUM_001552).
(10) L-Histidinal => L-Histidine. L-Histidinal + H2O + NAD+ <=> L-Histidine + NADH + H+ (R01163, EC 1.1.1.23). Catalysed by histidinol dehydrogenase: hisD.

Reaction sequence 2
(1) L-Histidine => Urocanate. L-Histidine <=> Urocanate + Ammonia (R01168, EC 4.3.1.3). Catalysed by histidine ammonia-lyase: hutH (SSARUM_000730).
(2) Urocanate => 4-Imidazolone-5-propanoate. 4-Imidazolone-5-propanoate <=> Urocanate + H2O (R02914, EC 4.2.1.49). Catalysed by urocanate hydratase: hutU (SSARUM_000731).
(3) 4-Imidazolone-5-propanoate => N-Formimino-L-glutamate. 4-Imidazolone-5-propanoate + H2O <=> N-Formimino-L-glutamate (R02288, EC 3.5.2.7). Catalysed by imidazolonepropionase: hutI (SSARUM_002004).
(4) N-Formimino-L-glutamate => N-Formyl-L-glutamate. N-Formimino-L-glutamate + H2O <=> N-Formyl-L-glutamate + Ammonia (R02286, EC 3.5.3.13). Catalysed by formimidoylglutamate deiminase: SSARUM_002006.
(5) N-Formyl-L-glutamate => L-Glutamate. N-Formyl-L-glutamate + H2O <=> Formate + L-Glutamate (R00525, EC 3.5.1.68). Catalysed by N-formylglutamate deformylase: hutG (SSARUM_002003).

Further reactions
* L-Glutamate + L-Cysteine => gamma-L-Glutamyl-L-cysteine. ATP + L-Glutamate + L-Cysteine <=> ADP + Orthophosphate + gamma-L-Glutamyl-L-cysteine (R00894, EC 6.3.2.2). Catalysed by glutamate---cysteine ligase: gshA (SSARUM_000779).

The pathway described above: Histidine metabolism - Serratia sarumanii
KEGG pathway ssar00340
Class: Metabolism > Amino acid metabolism

Modules complete in this genome
* Histidine biosynthesis, PRPP => histidine (M00026)
* Histidine degradation, histidine => N-formiminoglutamate => glutamate (M00045)
